Pathway: Sphingolipid metabolism - Thermoplasma acidophilum
KEGG pathway tac00600
Organism: Thermoplasma acidophilum (Prokaryotes > Archaea > Thermoplasmatota > Thermoplasma)
The steps and any description are KEGG's general ones. This genome's genes are matched to them by orthology.
Class: Metabolism > Lipid metabolism

Reactions
  3-Dehydrosphinganine => Sphinganine. Sphinganine + NADP+ <=> 3-Dehydrosphinganine + NADPH + H+ (R02978, EC 1.1.1.102). Catalysed by 3-dehydrosphinganine reductase: Ta0191.
  Lactosylceramide => Glucosylceramide. Lactosylceramide + H2O <=> Glucosylceramide + D-Galactose (R03355, EC 3.2.1.23). Catalysed by beta-galactosidase: Ta1323.
